Organism: Vombatus ursinus. Proteins placed by automatic annotation (unreviewed entries).

Sub-pathway: L-glutamate from L-proline
Step 2 of 2: L-glutamate gamma-semialdehyde dehydrogenase (EC 1.2.1.88). Genes: ALDH4A1 (A0A4X2K8L9)
  L-glutamate 5-semialdehyde + NAD(+) + H2O = L-glutamate + NADH + 2 H(+) [RHEA:30235]

Pathway: L-proline degradation into L-glutamate (amino-acid degradation) in Vombatus ursinus.
